Ascorbate and aldarate metabolism - Emiliania huxleyi
KEGG pathway ehx00053
Organism: Emiliania huxleyi (Eukaryotes > Protists > other Eukaryota > Haptophyta)
Projected from a reference pathway through KEGG orthologs, so not all of it need apply to this organism.
Class: Metabolism > Carbohydrate metabolism

## UDP-GlcA biosynthesis, myo-inositol => GlcA => UDP-GlcA (module M00994, complete in this genome)
1. myo-Inositol => D-Glucuronate. myo-Inositol + Oxygen <=> D-Glucuronate + H2O (R01184, EC 1.13.99.1). Catalysed by inositol oxygenase: EMIHUDRAFT_220624.
2. D-Glucuronate <=> D-Glucuronate 1-phosphate. ATP + D-Glucuronate <=> ADP + D-Glucuronate 1-phosphate (R01476, EC 2.7.1.43). Catalysed by glucuronokinase: EMIHUDRAFT_54068.
3. D-Glucuronate 1-phosphate => UDP-glucuronate. UTP + D-Glucuronate 1-phosphate <=> Diphosphate + UDP-glucuronate (R01381, EC 2.7.7.64). Catalysed by UDP-sugar pyrophosphorylase: EMIHUDRAFT_426133, EMIHUDRAFT_427850, EMIHUDRAFT_454930, EMIHUDRAFT_51739, EMIHUDRAFT_68020, EMIHUDRAFT_74985.

## UDP-GlcA/GalA biosynthesis, UDP-Glc => UDP-GlcA => UDP-GalA (module M00999, complete in this genome)
1. UDP-glucose => UDP-glucuronate. UDP-glucose + H2O + 2 NAD+ <=> UDP-glucuronate + 2 NADH + 2 H+ (R00286, EC 1.1.1.22). Catalysed by UDPglucose 6-dehydrogenase: EMIHUDRAFT_423315, EMIHUDRAFT_443171, EMIHUDRAFT_444126.
2. UDP-glucuronate <=> UDP-D-galacturonate (R01385, EC 5.1.3.6). Catalysed by UDP-glucuronate 4-epimerase: EMIHUDRAFT_102700, EMIHUDRAFT_120908.

## Ascorbate biosynthesis, animals, glucose-1P => ascorbate (module M00129, partly present)
1. D-Glucose 1-phosphate => UDP-glucose. UTP + D-Glucose 1-phosphate <=> Diphosphate + UDP-glucose (R00289, EC 2.7.7.64). Catalysed by UDP-sugar pyrophosphorylase: EMIHUDRAFT_426133, EMIHUDRAFT_427850, EMIHUDRAFT_454930, EMIHUDRAFT_51739, EMIHUDRAFT_68020, EMIHUDRAFT_74985.
2. UDP-glucose => UDP-glucuronate. Reaction R00286 (EMIHUDRAFT_423315, EMIHUDRAFT_443171, EMIHUDRAFT_444126), as in step 1 of module M00999.
3. UDP-glucuronate <=> beta-D-Glucuronoside. Reaction R01383. No gene is listed for this step.
4. beta-D-Glucuronoside => D-Glucuronate. H2O + beta-D-Glucuronoside <=> D-Glucuronate + Alcohol (R01478, EC 3.2.1.31). Catalysed by beta-glucuronidase: EMIHUDRAFT_468530.
5. D-Glucuronate <=> L-Gulonate. L-Gulonate + NADP+ <=> D-Glucuronate + NADPH + H+ (R01481, EC 1.1.1.2). Catalysed by alcohol dehydrogenase (NADP+): EMIHUDRAFT_206840, EMIHUDRAFT_226529, EMIHUDRAFT_363933, EMIHUDRAFT_364864, EMIHUDRAFT_44147.
6. L-Gulonate <=> L-Gulono-1,4-lactone. L-Gulono-1,4-lactone + H2O <=> L-Gulonate (R02933, EC 3.1.1.17). Catalysed by gluconolactonase: EMIHUDRAFT_211448, EMIHUDRAFT_240728, EMIHUDRAFT_435448, EMIHUDRAFT_446776, EMIHUDRAFT_461722.
7. L-Gulono-1,4-lactone => Ascorbate. Reaction R03184 then R00647 or R10053. No gene is listed for this step.

## Further reactions
  GDP-mannose <=> GDP-L-galactose (R00889, EC 5.1.3.18). Catalysed by GDP-D-mannose 3', 5'-epimerase: EMIHUDRAFT_433869.
  beta-L-Galactose 1-phosphate => L-Galactose. beta-L-Galactose 1-phosphate + H2O <=> L-Galactose + Orthophosphate (R07674, EC 3.1.3.93). Catalysed by inositol-phosphate phosphatase / L-galactose 1-phosphate phosphatase: EMIHUDRAFT_66633, EMIHUDRAFT_73492.
  L-Galactono-1,4-lactone => Ascorbate. L-Galactono-1,4-lactone + 2 Ferricytochrome c <=> Ascorbate + 2 Ferrocytochrome c + 2 H+ (R00640, EC 1.3.2.3). Catalysed by L-galactono-1,4-lactone dehydrogenase: EMIHUDRAFT_70809.
  D-Glucuronolactone <=> D-Glucarate. D-Glucuronolactone + NAD+ + 2 H2O <=> D-Glucarate + NADH + H+ (R02957, EC 1.2.1.3). Catalysed by aldehyde dehydrogenase (NAD+): EMIHUDRAFT_441906, ALDH3 (EMIHUDRAFT_558114).
  2,5-Dioxopentanoate <=> 2-Oxoglutarate. 2,5-Dioxopentanoate + NADP+ + H2O <=> 2-Oxoglutarate + NADPH + H+ (R00264, EC 1.2.1.3). Catalysed by aldehyde dehydrogenase (NAD+): EMIHUDRAFT_441906, ALDH3.
  Ascorbate => Dehydroascorbate. Ascorbate + 2 Ferricytochrome c <=> Dehydroascorbate + 2 Ferrocytochrome c + 2 H+ (R07679, EC 1.3.2.3). Catalysed by L-galactono-1,4-lactone dehydrogenase: EMIHUDRAFT_70809.
  GDP-mannose <=> GDP-L-gulose (R07672, EC 5.1.3.18). Catalysed by GDP-D-mannose 3', 5'-epimerase: EMIHUDRAFT_433869.
  GDP-L-gulose <=> GDP-L-galactose (R07673, EC 5.1.3.-). Catalysed by GDP-D-mannose 3', 5'-epimerase: EMIHUDRAFT_433869.

## Modules complete in this genome
  UDP-GlcA/GalA biosynthesis, UDP-Glc => UDP-GlcA => UDP-GalA (M00999)
  UDP-GlcA biosynthesis, myo-inositol => GlcA => UDP-GlcA (M00994)
